L-arabinose degradation via L-ribulose in Hymenobacter nivis

Class: Carbohydrate degradation. Proteins placed by automatic annotation (unreviewed entries).

Sub-pathway: D-xylulose 5-phosphate from L-arabinose (bacterial route)
Step 1 of 3: L-arabinose isomerase (EC 5.3.1.4). Genes: araA (EAH73_16485, A0A502GQU3)
  beta-L-arabinopyranose = L-ribulose [RHEA:14821]
Step 2 of 3: ribulokinase (EC 2.7.1.16). Genes: araB (EAH73_16475, A0A502GQD6)
  L-ribulose + ATP = L-ribulose 5-phosphate + ADP + H(+) [RHEA:22072]
  D-ribulose + ATP = D-ribulose 5-phosphate + ADP + H(+) [RHEA:17601]
